Organism: Arabidopsis thaliana
Source: MapMan bin assignment (Mercator4 X4, Ensembl Plants 39)

Feruloyl-CoA 6-hydroxylase (2):
AT1G55290, AT3G13610

Scopoletin 8-hydroxylase (1):
- AT3G12900 (2-oxoglutarate (2OG) and Fe(II)-dependent oxygenase superfamily protein)

MapMan bin: Nutrient uptake > iron uptake > chelation-based strategy uptake > iron-mobilizing coumarin synthesis
Identifier: 25.4.3.3
Parent bin: Nutrient uptake > iron uptake > chelation-based strategy uptake
Child terms with annotated genes: Nutrient uptake > iron uptake > chelation-based strategy uptake > iron-mobilizing coumarin synthesis > feruloyl-CoA 6-hydroxylase (2); Nutrient uptake > iron uptake > chelation-based strategy uptake > iron-mobilizing coumarin synthesis > scopoletin 8-hydroxylase (1)
